Redox homeostasis > thiol-based redox regulation > thioredoxin reductase activities > NADPH-dependent thioredoxin reductase
Elaeis guineensis, MapMan bin assignment (PLAZA 5.0)

Identifier: 10.4.1.1
Parent bin: Redox homeostasis > thiol-based redox regulation > thioredoxin reductase activities

Genes assigned to this bin (4):
p5.00_sc00004_p0067 p5.00_sc00020_p0140 p5.00_sc00032_p0028 p5.00_sc00080_p0013
